Pathway: Nicotinate and nicotinamide metabolism - Flagellimonas oceani
KEGG pathway mut00760
Organism: Flagellimonas oceani (Prokaryotes > Bacteria > Bacteroidota > Flagellimonas)
Projected from a reference pathway through KEGG orthologs, so not all of it need apply to this organism.
Class: Metabolism > Metabolism of cofactors and vitamins

NAD biosynthesis, aspartate => quinolinate => NAD (module M00115, partly present)
Step 1: L-Aspartate => Iminoaspartate. Reaction R00481 or R07410 or R07407. No gene is listed for this step.
Step 2: Iminoaspartate => Quinolinate. Reaction R04292. No gene is listed for this step.
Step 3: Quinolinate => Nicotinate D-ribonucleotide. Nicotinate D-ribonucleotide + Diphosphate + CO2 <=> Quinolinate + 5-Phospho-alpha-D-ribose 1-diphosphate (R03348, EC 2.4.2.19). Catalysed by nicotinate-nucleotide pyrophosphorylase (carboxylating): nadC (GVT53_09010).
Step 4: Nicotinate D-ribonucleotide <=> Deamino-NAD+. ATP + Nicotinate D-ribonucleotide <=> Diphosphate + Deamino-NAD+ (R03005, EC 2.7.7.18). Catalysed by nicotinate-nucleotide adenylyltransferase: GVT53_18345.
Step 5: Deamino-NAD+ => NAD+. ATP + Deamino-NAD+ + Ammonia <=> AMP + Diphosphate + NAD+ (R00189, EC 6.3.1.5). Catalysed by NAD+ synthase: nadE (GVT53_00575).

Further reactions
* Succinate semialdehyde => Succinate. Succinate semialdehyde + NAD+ + H2O <=> Succinate + NADH + H+ (R00713, EC 1.2.1.16). Catalysed by succinate-semialdehyde dehydrogenase / glutarate-semialdehyde dehydrogenase: GVT53_04210.
* Succinate semialdehyde => Succinate. Succinate semialdehyde + NADP+ + H2O <=> Succinate + NADPH + H+ (R00714, EC 1.2.1.16, 1.2.1.79). Catalysed by succinate-semialdehyde dehydrogenase / glutarate-semialdehyde dehydrogenase: GVT53_04210.
* Nicotinate D-ribonucleotide => Nicotinate D-ribonucleoside. Nicotinate D-ribonucleotide + H2O <=> Nicotinate D-ribonucleoside + Orthophosphate (R03346, EC 3.1.3.5). Catalysed by 5'-nucleotidase: GVT53_08765; 5'/3'-nucleotidase: surE (GVT53_14810).
* Nicotinate D-ribonucleoside <=> Nicotinate. Nicotinate D-ribonucleoside + Orthophosphate <=> Nicotinate + alpha-D-Ribose 1-phosphate + H+ (R02295, EC 2.4.2.1). Catalysed by purine-nucleoside phosphorylase: GVT53_14995.
* Nicotinamide D-ribonucleotide <=> NAD+. ATP + Nicotinamide D-ribonucleotide <=> Diphosphate + NAD+ (R00137, EC 2.7.7.18). Catalysed by nicotinate-nucleotide adenylyltransferase: GVT53_18345.
* NAD+ => NADP+. ATP + NAD+ <=> ADP + NADP+ (R00104, EC 2.7.1.23). Catalysed by NAD+ kinase: GVT53_00190.
* NAD+ => Nicotinamide. NAD+ + Histone N6-acetyl-L-lysine + H2O <=> Nicotinamide + Histone-L-lysine + O-Acetyl-ADP-ribose + H+ (R10633, EC 2.3.1.286). Catalysed by NAD-dependent protein deacetylase/lipoamidase: GVT53_09090.
* NAD+ => Nicotinamide. NAD+ + Protein N6-acetyl-L-lysine + H2O <=> Nicotinamide + Protein lysine + O-Acetyl-ADP-ribose + H+ (R10634, EC 2.3.1.286). Catalysed by NAD-dependent protein deacetylase/lipoamidase: GVT53_09090.
* Nicotinamide D-ribonucleotide => Nicotinamide-beta-riboside. Nicotinamide D-ribonucleotide + H2O <=> Nicotinamide-beta-riboside + Orthophosphate (R02323, EC 3.1.3.5). Catalysed by 5'-nucleotidase: GVT53_08765; 5'/3'-nucleotidase: surE.
* Nicotinamide-beta-riboside <=> Nicotinamide. Nicotinamide-beta-riboside + Orthophosphate <=> Nicotinamide + alpha-D-Ribose 1-phosphate (R02294, EC 2.4.2.1). Catalysed by purine-nucleoside phosphorylase: GVT53_14995.
